Glycine biosynthesis in Cellulomonas gelida

Class: Amino-acid biosynthesis. Proteins placed by automatic annotation (unreviewed entries).

Sub-pathway: glycine from L-serine
Step 1 of 1: glycine hydroxymethyltransferase (EC 2.1.2.1). Genes: glyA (CGE01nite_28330, A0A4Y3KNF6)
  (6R)-5,10-methylene-5,6,7,8-tetrahydrofolate + glycine + H2O = (6S)-5,6,7,8-tetrahydrofolate + L-serine [RHEA:15481]
